Organism: Segetibacter aerophilus. Proteins placed by automatic annotation (unreviewed entries).

Other members. Genes: SAE01_16710 (A0A512BBB8)

Pathway: trehalose biosynthesis (glycan biosynthesis) in Segetibacter aerophilus.
